NUCB1
Organism: Homo sapiens
Modification: phosphorylation
Evidence: text mining, prediction, high-throughput screens or automatic expansion of pathway diagrams; not curated as such by hand; the effect may be indirect
Protein name: Nucleobindin-1

Proteins and sites reported downstream:
- AKT1: Ser473 [Sparser; PMID 32948740]